D-glucarate degradation in Pseudomonas kairouanensis

Class: Carbohydrate acid metabolism. Proteins placed by automatic annotation (unreviewed entries).

Sub-pathway: 2,5-dioxopentanoate from D-glucarate
Step 1 of 2: glucarate dehydratase (EC 4.2.1.40). Genes: gudD (DYL59_13965, A0A4Z0ASQ3)
  D-glucarate = 5-dehydro-4-deoxy-D-glucarate + H2O [RHEA:14573]
Step 2 of 2: 5-dehydro-4-deoxyglucarate dehydratase (EC 4.2.1.41). Genes: kdgD (DYL59_00545, A0A4Z0B1A8)
  5-dehydro-4-deoxy-D-glucarate + H(+) = 2,5-dioxopentanoate + CO2 + H2O [RHEA:24608]
